Starch and sucrose metabolism - Rhizobium sullae
KEGG pathway rsul00500
Organism: Rhizobium sullae (Prokaryotes > Bacteria > Alphaproteobacteria > Rhizobium)
Projected from a reference pathway through KEGG orthologs, so not all of it need apply to this organism.
Class: Metabolism > Carbohydrate metabolism

[Trehalose biosynthesis, D-glucose-1P => trehalose (module M00565, complete in this genome)]
(1) D-Glucose 1-phosphate => ADP-glucose. ATP + D-Glucose 1-phosphate <=> Diphosphate + ADP-glucose (R00948, EC 2.7.7.27). Catalysed by glucose-1-phosphate adenylyltransferase: glgC (N2599_14975).
(2) ADP-glucose => Amylose. ADP-glucose + Amylose <=> ADP + Amylose (R02421, EC 2.4.1.21). Catalysed by starch synthase: glgA (N2599_14980).
(3) Amylose <=> Starch (R02110, EC 2.4.1.18). Catalysed by 1,4-alpha-glucan branching enzyme: glgB (N2599_14970), glgB (N2599_23335).
(4) Starch => Maltodextrin. Starch + n H2O <=> (n+1) Maltodextrin (R11261, EC 3.2.1.68). Catalysed by isoamylase: glgX (N2599_23545).
(5) Maltodextrin <=> 1-alpha-D-[(1->4)-alpha-D-Glucosyl](n-1)-alpha-D-glucopyranoside (R01824, EC 5.4.99.15). Catalysed by (1->4)-alpha-D-glucan 1-alpha-D-glucosylmutase: treY (N2599_26780).
(6) 1-alpha-D-[(1->4)-alpha-D-Glucosyl](n-1)-alpha-D-glucopyranoside => alpha,alpha-Trehalose. 1-alpha-D-[(1->4)-alpha-D-Glucosyl](n-1)-alpha-D-glucopyranoside + H2O <=> alpha,alpha-Trehalose + Maltodextrin (R11256, EC 3.2.1.141). Catalysed by maltooligosyltrehalose trehalohydrolase: treZ (N2599_23945).

[Glycogen degradation, glycogen => glucose-6P (module M00855, partly present)]
(1) Starch => D-Glucose 1-phosphate. Starch + Orthophosphate <=> Amylose + D-Glucose 1-phosphate (R02111, EC 2.4.1.1). Catalysed by glycogen phosphorylase: N2599_14965; glycogen debranching enzyme: glgX (N2599_14990).
(2) D-Glucose 1-phosphate <=> D-Glucose 6-phosphate (R08639, EC 5.4.2.2). Catalysed by phosphoglucomutase: N2599_14985.

[Further reactions]
D-Glucose 1-phosphate => UDP-glucose. UTP + D-Glucose 1-phosphate <=> Diphosphate + UDP-glucose (R00289, EC 2.7.7.9). Catalysed by UTP--glucose-1-phosphate uridylyltransferase: galU (N2599_14770).
D-Glucose 1-phosphate => CDP-glucose. CTP + D-Glucose 1-phosphate <=> Diphosphate + CDP-glucose (R00956, EC 2.7.7.33). Catalysed by glucose-1-phosphate cytidylyltransferase: rfbF (N2599_25190).
D-Glucose => D-Glucose 6-phosphate. ATP + D-Glucose <=> ADP + D-Glucose 6-phosphate (R00299, EC 2.7.1.2). Catalysed by glucokinase: N2599_19215; glucokinase: N2599_31350.
D-Glucose 6-phosphate <=> D-Fructose 6-phosphate (R00771, EC 5.3.1.9). Catalysed by glucose-6-phosphate isomerase: pgi (N2599_00545).
UDP-glucose + D-Glucose 6-phosphate => alpha,alpha'-Trehalose 6-phosphate. UDP-glucose + alpha-D-Glucose 6-phosphate <=> UDP + alpha,alpha'-Trehalose 6-phosphate (R02737, EC 2.4.1.15). Catalysed by trehalose 6-phosphate synthase: otsA (N2599_20420).
alpha,alpha'-Trehalose 6-phosphate => alpha,alpha-Trehalose. alpha,alpha'-Trehalose 6-phosphate + H2O <=> alpha,alpha-Trehalose + Orthophosphate (R02778, EC 3.1.3.12). Catalysed by trehalose 6-phosphate phosphatase: otsB (N2599_20425).
alpha-Maltose 1-phosphate => Amylose. alpha-Maltose 1-phosphate + Amylose(n) <=> Orthophosphate + Amylose(n+2) (R09994, EC 2.4.99.16). Catalysed by starch synthase (maltosyl-transferring): N2599_23325.
Cellobiose => D-Glucose. Cellobiose + H2O <=> 2 D-Glucose (R00306, EC 3.2.1.21). Catalysed by beta-glucosidase: N2599_15265.
Cellulose => Cellodextrin. Cellulose + H2O <=> Cellulose + Cellodextrin (R11307, EC 3.2.1.4). Catalysed by endoglucanase: N2599_19490.
Cellodextrin => Cellobiose + D-Glucose. Cellodextrin + (n-2) H2O <=> (n-2) D-Glucose + Cellobiose (R02887, EC 3.2.1.21). Catalysed by beta-glucosidase: N2599_15265.
Cellodextrin <=> Cellobiose (R11308, EC 3.2.1.4). Catalysed by endoglucanase: N2599_19490.
Starch => D-Glucose. Starch + H2O <=> D-Glucose + Starch (R01790, EC 3.2.1.3). Catalysed by glucoamylase: N2599_34635.
Starch <=> Dextrin + Maltose (R02112, EC 3.2.1.1). Catalysed by maltose alpha-D-glucosyltransferase / alpha-amylase: treS (N2599_23330), N2599_23790.
Maltose => D-Glucose. Maltose + H2O <=> 2 D-Glucose (R00028, EC 3.2.1.20). Catalysed by alpha-glucosidase: N2599_01550, N2599_11925.
Maltose <=> alpha,alpha-Trehalose (R01557, EC 5.4.99.16). Catalysed by maltose alpha-D-glucosyltransferase / alpha-amylase: treS, N2599_23790.
Dextrin => D-Glucose. Dextrin + H2O <=> D-Glucose + Dextrin (R01791, EC 3.2.1.3). Catalysed by glucoamylase: N2599_34635.
Maltodextrin => Maltose. Maltodextrin + H2O <=> Maltose (R11262, EC 3.2.1.1). Catalysed by maltose alpha-D-glucosyltransferase / alpha-amylase: treS, N2599_23790.
Sucrose => D-Glucose + D-Fructose. Sucrose + H2O <=> D-Fructose + D-Glucose (R00801, EC 3.2.1.20, 3.2.1.26). Catalysed by alpha-glucosidase: N2599_01550, N2599_11925; beta-fructofuranosidase: N2599_20175, N2599_25810.
D-Fructose => D-Fructose 6-phosphate. ATP + D-Fructose <=> ADP + D-Fructose 6-phosphate (R00760, EC 2.7.1.4). Catalysed by fructokinase: N2599_00530.
Sucrose 6-phosphate => D-Fructose + D-Glucose 6-phosphate. Sucrose 6-phosphate + H2O <=> D-Fructose + D-Glucose 6-phosphate (R03921, EC 3.2.1.26). Catalysed by beta-fructofuranosidase: N2599_20175, N2599_25810.
beta-D-Glucoside => D-Glucose. beta-D-Glucoside + H2O <=> D-Glucose + ROH (R03527, EC 3.2.1.21). Catalysed by beta-glucosidase: N2599_15265.

[Modules complete in this genome]
Trehalose biosynthesis, D-glucose-1P => trehalose (M00565)
Glycogen biosynthesis, glucose-1P => glycogen/starch (M00854)
